A KEGG organism pathway
Organism: Mycolicibacterium farcinogenes (Prokaryotes > Bacteria > Actinomycetota > Mycolicibacterium)
The steps and any description are KEGG's general ones. This genome's genes are matched to them by orthology.

## Reactions
* Succinate + Quinone => Fumarate + Hydroquinone. Quinone + Succinate <=> Hydroquinone + Fumarate (R02164, EC 1.3.5.1). Catalysed by succinate dehydrogenase flavoprotein subunit: sdhA (K6L26_24120), K6L26_29755; succinate dehydrogenase iron-sulfur subunit: K6L26_24125, K6L26_29760; succinate dehydrogenase cytochrome b subunit: sdhC (K6L26_24110); succinate dehydrogenase membrane anchor subunit: K6L26_24115.
* Ubiquinone + NADH + H+ => Ubiquinol + NAD+. Ubiquinone + NADH + H+ + 4 H+ <=> Ubiquinol + NAD+ + 4 H+ (R11945, EC 7.1.1.2). Catalysed by NADH-quinone oxidoreductase subunit A: K6L26_22415; NADH-quinone oxidoreductase subunit B: K6L26_22420; NADH-quinone oxidoreductase subunit C: K6L26_22425; NADH-quinone oxidoreductase subunit D: K6L26_22430; NADH-quinone oxidoreductase subunit E: nuoE (K6L26_22435); NADH-quinone oxidoreductase subunit F: nuoF (K6L26_22440); NADH-quinone oxidoreductase subunit G: K6L26_22445; NADH-quinone oxidoreductase subunit H: nuoH (K6L26_22450); NADH-quinone oxidoreductase subunit I: nuoI (K6L26_22455); NADH-quinone oxidoreductase subunit J: K6L26_22460; NADH-quinone oxidoreductase subunit K: nuoK (K6L26_22465); NADH-quinone oxidoreductase subunit L: nuoL (K6L26_22470); NADH-quinone oxidoreductase subunit M: K6L26_22475; NADH-quinone oxidoreductase subunit N: nuoN (K6L26_22480).

## Other genes on the map
* K6L26_08085: FAD-dependent oxidoreductase [K03885; EC 1.6.5.9]
* K6L26_15435: NAD(P)/FAD-dependent oxidoreductase [K03885; EC 1.6.5.9]
* K6L26_16120: NAD(P)/FAD-dependent oxidoreductase [K03885; EC 1.6.5.9]
* K6L26_13460: ubiquinol-cytochrome c reductase iron-sulfur subunit [K03890; EC 7.1.1.8]
* K6L26_13455: cytochrome bc complex cytochrome b subunit [K03891; EC 7.1.1.8]
* K6L26_13465: c-type cytochrome [K03889; EC 7.1.1.8]
* K6L26_17920: heme o synthase [K02257; EC 2.5.1.141]
* K6L26_13440: cytochrome c oxidase subunit 4 [K27109; EC 7.1.1.9]
* K6L26_13470: heme-copper oxidase subunit III [K02276; EC 7.1.1.9]
* K6L26_16465: heme-copper oxidase subunit III [K02276; EC 7.1.1.9]
* ctaD (K6L26_16515): cytochrome c oxidase subunit I [K02274; EC 7.1.1.9]
* ctaD (K6L26_16755): cytochrome c oxidase subunit I [K02274; EC 7.1.1.9]
* ctaD (K6L26_21155): cytochrome c oxidase subunit I [K02274; EC 7.1.1.9]
* K6L26_13435: cytochrome c oxidase subunit II [K02275; EC 7.1.1.9]
* K6L26_17855: heme A synthase [K02259; EC 1.17.99.9]
* K6L26_17265: cytochrome ubiquinol oxidase subunit I [K00425; EC 7.1.1.7]
* cydB (K6L26_17270): cytochrome d ubiquinol oxidase subunit II [K00426; EC 7.1.1.7]
* atpA (K6L26_10445): F0F1 ATP synthase subunit alpha [K02111; EC 7.1.2.2, 7.2.2.1]
* atpD (K6L26_10455): F0F1 ATP synthase subunit beta [K02112; EC 7.1.2.2, 7.2.2.1]
* K6L26_10450: F0F1 ATP synthase subunit gamma [K02115]
* K6L26_10440: F0F1 ATP synthase subunit B/delta [K02109]
* K6L26_10460: F0F1 ATP synthase subunit epsilon [K02114]
* K6L26_10425: F0F1 ATP synthase subunit A [K02108]
* K6L26_10435: F0F1 ATP synthase subunit B [K02109]
* K6L26_10430: F0F1 ATP synthase subunit C [K02110]
* K6L26_03595: plasma-membrane proton-efflux P-type ATPase [K01535; EC 7.1.2.1]
* K6L26_04835: inorganic diphosphatase [K01507; EC 3.6.1.1]
* K6L26_20830: RNA degradosome polyphosphate kinase [K00937; EC 2.7.4.1]
* ppk2 (K6L26_27105): polyphosphate kinase 2 [K22468; EC 2.7.4.34]

This pathway is Oxidative phosphorylation - Mycolicibacterium farcinogenes.
KEGG pathway mfg00190
Class: Metabolism > Energy metabolism

## Modules complete in this genome
* NADH:quinone oxidoreductase, prokaryotes (M00144)
* Succinate dehydrogenase, prokaryotes (M00149)
* Cytochrome bc1 complex respiratory unit (M00151)
* Cytochrome c oxidase, prokaryotes (M00155)
* F-type ATPase, prokaryotes and chloroplasts (M00157)
